AGORA2 Microvirga massiliensis JC119: Purine catabolism
Organism: Microvirga massiliensis JC119
11 reactions and 12 genes.
Reactions are grouped by the subsystem they have in other AGORA2 strains.

1. 5aizc decarboxylase, EC 4.1.1.21
   5-amino-1-(5-phospho-D-ribosyl)imidazole-4-carboxylate + H+ → 5-amino-1-(5-phospho-D-ribosyl)imidazole + CO2  (cytoplasm)
   Genes: (BN1233_RS06135 and BN1233_RS06140) or BN1233_RS06135 or BN1233_RS06140

2. 5-Nucleotidase (IMP), EC 3.1.3.5, 3.1.3.99
   H2O + IMP → Inosine + phosphate  (cytoplasm)
   Genes: BN1233_RS05720

3. Purine-Nucleoside Phosphorylase (Inosine), EC 2.4.2.1, 2.4.2.15
   Inosine + phosphate ⇌ Hypoxanthine + alpha-D-Ribose 1-phosphate  (cytoplasm)
   Genes: BN1233_RS04855

4. Purine-Nucleoside Phosphorylase (Deoxyinosine), EC 2.4.2.1, 2.4.2.4
   Deoxyinosine + phosphate ⇌ 2-Deoxy-D-ribose 1-phosphate + Hypoxanthine  (cytoplasm)
   Genes: BN1233_RS04855

5. Purine-Nucleoside Phosphorylase (Deoxyadenosine), EC 2.4.2.1
   2-deoxyadenosine + phosphate ⇌ 2-Deoxy-D-ribose 1-phosphate + Adenine  (cytoplasm)
   Genes: BN1233_RS04855

6. Purine-Nucleoside Phosphorylase (Deoxyguanosine), EC 2.4.2.1, 2.4.2.4
   Deoxyguanosine + phosphate ⇌ 2-Deoxy-D-ribose 1-phosphate + Guanine  (cytoplasm)
   Genes: BN1233_RS04855

7. Purine-Nucleoside Phosphorylase (Guanosine), EC 2.4.2.1, 2.4.2.15
   Guanosine + phosphate ⇌ Guanine + alpha-D-Ribose 1-phosphate  (cytoplasm)
   Genes: BN1233_RS04855

8. ureidoglycolate dehydrogenase, EC 1.1.1.154
   NAD+ + (-)-Ureidoglycolate → H+ + NADH + Oxalureate  (cytoplasm)
   Genes: BN1233_RS34905

9. (S)-urdglyc[c]:nad[c]P+ oxidoreductase, EC 1.1.1.154
   NADP+ + (-)-Ureidoglycolate ⇌ H+ + NADPH + Oxalureate  (cytoplasm)
   Genes: BN1233_RS34905

10. Xanthine phosphoribosyltransferase, reversible, EC 2.4.2.22, 2.4.2.8
   Diphosphate + Xanthosine 5-phosphate ⇌ 5-Phospho-alpha-D-ribose 1-diphosphate + Xanthine  (cytoplasm)
   Genes: BN1233_RS03125 or BN1233_RS35590

11. Xanthine:NAD+ Oxidoreductase, EC 1.17.1.4
   H2O + NAD+ + Xanthine → H+ + NADH + Urate  (cytoplasm)
   Genes: BN1233_RS14740 or ((BN1233_RS16350 or BN1233_RS03560) and (BN1233_RS03555 or BN1233_RS16350) and (BN1233_RS16355 or BN1233_RS03555))

Genes: BN1233_RS06135, BN1233_RS06140, BN1233_RS05720, BN1233_RS04855, BN1233_RS34905, BN1233_RS03125, BN1233_RS35590, BN1233_RS14740, BN1233_RS16350, BN1233_RS03560, BN1233_RS03555, BN1233_RS16355